Thiamine metabolism in Halobacterium salinarum R1
Subsystem of KBase model GCF_000069025.1, a genome-scale metabolic model of Halobacterium salinarum R1. It holds 5 reactions and 3 genes.
The model file names no subsystems; reactions are grouped by the subsystem or pathway that their identifiers have in BiGG, VMH, KEGG or MetaCyc, so a group may be only a fragment of its pathway.

reaction | equation | compartment | EC | gene rule | PMID
ATP:4-amino-5-hydroxymethyl-2-methylpyrimidine 5-phosphotransferase | ATP + Toxopyrimidine ⇌ ADP + H+ + 4-Amino-5-phosphomethyl-2-methylpyrimidine | cytosol | 2.7.1.49 | thiD [OE_RS10170] | -
ATP:4-amino-2-methyl-5-phosphomethylpyrimidine phosphotransferase | ATP + H+ + 4-Amino-5-phosphomethyl-2-methylpyrimidine ⇌ ADP + 4-Amino-2-methyl-5-diphosphomethylpyrimidine | cytosol | 2.7.4.7 | thiD [OE_RS10170] | -
2-methyl-4-amino-5-hydroxymethylpyrimidine-diphosphate:4-methyl-5-(2-phosphoethyl)-thiazole 2-methyl-4-aminopyridine-5-methenyltransferase | 4-Methyl-5--2-phosphoethyl-thiazole + 4-Amino-2-methyl-5-diphosphomethylpyrimidine ⇌ PPi + Thiamine phosphate | cytosol | 2.5.1.3 | OE_RS00990 and thiD [OE_RS10170] | -
ATP:thiamin-phosphate phosphotransferase | ATP + H+ + Thiamine phosphate ⇌ ADP + TPP | cytosol | 2.7.4.16 | thiL [OE_RS07775] | -
1-Deoxy-D-xylulose-5-phosphate pyruvate-lyase (carboxylating) | Pyruvate + H+ + Glyceraldehyde3-phosphate → CO2 + 1-deoxy-D-xylulose5-phosphate | cytosol | 2.2.1.7 | - | -

Genes: OE_RS00990, thiD, thiL